Organism: Beta vulgaris subsp. vulgaris
Source: MapMan bin assignment (MapMan store resource 534)

Genes assigned to this bin (8):
bv6_132520_sgdo, bv_008460_fsfr, bv_011730_nkju, bv4_094050_xguk, bv9_204040_uouf, bv4_071610_izdf, bv4_071620_xfki, bv8_183180_yxku

MapMan bin: Cell wall organisation > callose > callose synthase
Identifier: 21.7.1
Parent bin: Cell wall organisation > callose
